Organism: Candidatus Nitrosopumilus koreensis AR1. Proteins placed by automatic annotation (unreviewed entries).

Sub-pathway: D-glyceraldehyde 3-phosphate and beta-D-fructose 6-phosphate from D-ribose 5-phosphate and D-xylulose 5-phosphate (non-oxidative stage)
Step 2 of 3: transaldolase (EC 2.2.1.2). Genes: tal (NKOR_01355, K0B6R5)
  D-sedoheptulose 7-phosphate + D-glyceraldehyde 3-phosphate = D-erythrose 4-phosphate + beta-D-fructose 6-phosphate [RHEA:17053]

Pathway: pentose phosphate pathway (carbohydrate degradation) in Candidatus Nitrosopumilus koreensis AR1.
